Organism: Hazenella coriacea. Proteins placed by automatic annotation (unreviewed entries).

Sub-pathway: S-adenosyl-L-methionine from L-methionine
Step 1 of 1: methionine adenosyltransferase (EC 2.5.1.6). Genes: metK (EDD58_102216, A0A4R3L6V9)
  L-methionine + ATP + H2O = S-adenosyl-L-methionine + phosphate + diphosphate [RHEA:21080]

Pathway: S-adenosyl-L-methionine biosynthesis (amino-acid biosynthesis) in Hazenella coriacea.
